# RNA polymerase - Candidatus Midichloria mitochondrii
KEGG pathway mmn03020
Organism: Candidatus Midichloria mitochondrii (Prokaryotes > Bacteria > Alphaproteobacteria > Midichloria)
The steps and any description are KEGG's general ones. This genome's genes are matched to them by orthology.
Class: Genetic Information Processing > Transcription

## Genes
- rpoB (midi_00505): DNA-directed RNA polymerase, beta subunit [K03043; EC 2.7.7.6]
- rpoC (midi_00506): DNA-directed RNA polymerase, beta' subunit [K03046; EC 2.7.7.6]
- rpoA (midi_00046): DNA-directed RNA polymerase, alpha subunit [K03040; EC 2.7.7.6]
- rpoZ (midi_00010): DNA-directed RNA polymerase subunit omega [K03060; EC 2.7.7.6]
